Lipid metabolism > glycerolipid biosynthesis > phosphatidylethanolamine > CDP-ethanolamine pathway > serine decarboxylase
Tarenaya hassleriana, MapMan bin assignment (PLAZA 5.0)

Identifier: 5.2.4.1.1
Parent bin: Lipid metabolism > glycerolipid biosynthesis > phosphatidylethanolamine > CDP-ethanolamine pathway

Genes assigned to this bin (2):
- THA.LOC104798877
- THA.LOC104806853
